UMP biosynthesis via salvage pathway in Aspergillus pseudotamarii

Class: Pyrimidine metabolism. Proteins placed by automatic annotation (unreviewed entries).

Sub-pathway: UMP from uridine
Step 1 of 1: uridine/cytidine kinase (EC 2.7.1.48). Genes: BDV38DRAFT_254463 (A0A5N6SJ07)
  uridine + ATP = UMP + ADP + H(+) [RHEA:16825]
  cytidine + ATP = CMP + ADP + H(+) [RHEA:24674]
